Protein homeostasis > proteolysis > cysteine-type peptidase activities > C97-class peptidase (PPPDE)
Petunia axillaris, MapMan bin assignment (PLAZA 5.0)

Identifier: 19.4.1.7
Parent bin: Protein homeostasis > proteolysis > cysteine-type peptidase activities

Genes assigned to this bin (11):
Peaxi162Scf00064g00332, Peaxi162Scf00107g01625, Peaxi162Scf00036g00062, Peaxi162Scf00546g00533, Peaxi162Scf00992g00027, Peaxi162Scf00207g00532, Peaxi162Scf00332g00334, Peaxi162Scf00057g00518, Peaxi162Scf00016g00932, Peaxi162Scf00444g00120, Peaxi162Scf00346g00312
